RNA degradation - Betta splendens (Siamese fighting fish)
KEGG pathway bspl03018
Organism: Betta splendens (Siamese fighting fish) (Eukaryotes > Animals > Fishes > other Teleostei)
Projected from a reference pathway through KEGG orthologs, so not all of it need apply to this organism.
Class: Genetic Information Processing > Folding, sorting and degradation

## Interactions and regulation (reference wiring, genes placed by orthology)
* pan2 binds pan3.
* pabpc4 binds tob1a group (tob1a, btg1, btg3, btg4, si:dkey-79d12.5, 114846132 [TOB], 114860251 [TOB]).
* pabpc4 activates pan3 by binding.
* pabpc4 activates cnot7/cnot8.

## Genes
* 114844164: ATP-dependent 6-phosphofructokinase, platelet type-like isoform X1 [K00850; EC 2.7.1.11]
* pfkla (114847376): ATP-dependent 6-phosphofructokinase, liver type [K00850; EC 2.7.1.11]
* pfkpa (114853683): ATP-dependent 6-phosphofructokinase, platelet type isoform X4 [K00850; EC 2.7.1.11]
* pfkmb (114855890): phosphofructokinase, muscle b isoform X1 [K00850; EC 2.7.1.11]
* 114859360: ATP-dependent 6-phosphofructokinase, muscle type-like [K00850; EC 2.7.1.11]
* 114870796: polyribonucleotide nucleotidyltransferase 1, mitochondrial [K00962; EC 2.7.7.8]
* parn (114855606): poly(A)-specific ribonuclease PARN [K01148; EC 3.1.13.4]
* eno3 (114842495): beta-enolase [K01689; EC 4.2.1.11]
* 114842933: gamma-enolase-like isoform X1 [K01689; EC 4.2.1.11]
* eno1b (114856168): enolase 1b, (alpha) isoform X1 [K01689; EC 4.2.1.11]
* eno1a (114858241): enolase 1a, (alpha) isoform X1 [K01689; EC 4.2.1.11]
* eno2 (114866120): gamma-enolase [K01689; EC 4.2.1.11]
* 114843149: terminal nucleotidyltransferase 4A-like [K03514; EC 2.7.7.19]
* tent4b (114852641): terminal nucleotidyltransferase 4B [K03514; EC 2.7.7.19]
* tent4a (114865640): LOW QUALITY PROTEIN: terminal nucleotidyltransferase 4A [K03514; EC 2.7.7.19]
* exosc9 (114862092): exosome complex component RRP45 [K03678]
* exosc2 (114866631): exosome complex component RRP4 [K03679]
* hspa9 (114864427): stress-70 protein, mitochondrial [K04043]
* hspd1 (114847712): 60 kDa heat shock protein, mitochondrial [K04077; EC 5.6.1.7]
* exosc1 (114855175): exosome complex component CSL4 [K07573]
* cnot4a (114857676): CCR4-NOT transcription complex subunit 4 isoform X3 [K10643; EC 2.3.2.27]
* exosc4 (114845105): exosome complex component RRP41 [K11600]
* pan2 (114858766): PAN2-PAN3 deadenylation complex catalytic subunit PAN2 isoform X1 [K12571; EC 3.1.13.4]
* pan3 (114854806): PAB-dependent poly(A)-specific ribonuclease subunit 3 [K12572]
* cnot3a (114842768): CCR4-NOT transcription complex subunit 3 [K12580]
* 114866088: CCR4-NOT transcription complex subunit 3 [K12580]
* cnot7 (114864120): CCR4-NOT transcription complex subunit 7/8 [K12581]
* cnot8 (114869459): CCR4-NOT transcription complex subunit 7/8 [K12581]
* dcps (114864956): m7GpppX diphosphatase [K12584; EC 3.6.1.59]
* dis3 (114870484): exosome complex exonuclease DIS3/RRP44 [K12585; EC 3.1.13.-]
* exosc8 (114869071): exosome complex component RRP43 [K12586]
* exosc6 (114857761): exosome complex component MTR3 [K12587]
* exosc7 (114865661): exosome complex component RRP42 [K12589]
* exosc5 (114868412): exosome complex component RRP46 [K12590]
* exosc10 (114859296): exosome complex exonuclease RRP6 [K12591; EC 3.1.13.-]
* c1d (114842167): exosome complex protein LRP1 [K12592]
* mphosph6 (114857020): M-phase phosphoprotein 6, animal type [K12593]
* zcchc7 (114851202): protein AIR1/2 [K12597]
* 114865021: protein AIR1/2 [K12597]
* mtrex (114866679): exosome RNA helicase MTR4 [K12598; EC 5.6.2.6]
* skic2 (114865957): helicase SKI2W [K12599; EC 5.6.2.6]
* skic3 (114862249): superkiller protein 3 [K12600]
* skic8 (114857197): WD repeat-containing protein 61 [K12602]
* cnot6l (114861256): LOW QUALITY PROTEIN: CCR4-NOT transcription complex subunit 6-like [K12603; EC 3.1.13.4]
* cnot6a (114864072): CCR4-NOT transcription complex subunit 6a [K12603; EC 3.1.13.4]
* cnot1 (114857070): CCR4-NOT transcription complex subunit 1 [K12604]
* cnot2 (114856895): CCR4-NOT transcription complex subunit 2 [K12605]
* 114862515: CCR4-NOT transcription complex subunit 2 [K12605]
* cnot9 (114846834): CCR4-NOT transcription complex subunit 9 [K12606]
* cnot10 (114842761): CCR4-NOT transcription complex subunit 10 [K12607]
* dcp1a (114859481): mRNA-decapping enzyme 1A [K12610; EC 3.-.-.-]
* dcp1b (114862072): mRNA-decapping enzyme 1B [K12611; EC 3.-.-.-]
* dcp2 (114866969): m7GpppN-mRNA hydrolase [K12613; EC 3.6.1.62]
* 114843207: probable ATP-dependent RNA helicase DDX6 [K12614; EC 5.6.2.7]
* 114865426: probable ATP-dependent RNA helicase ddx6 [K12614; EC 5.6.2.7]
* ddx6 (114867494): probable ATP-dependent RNA helicase ddx6 [K12614; EC 5.6.2.7]
* 114851835: enhancer of mRNA-decapping protein 3 [K12615]
* edc3 (114857778): enhancer of mRNA-decapping protein 3 [K12615]
* edc4 (114857472): enhancer of mRNA-decapping protein 4 [K12616]
* patl1 (114851328): DNA topoisomerase 2-associated protein PAT1 [K12617]
* xrn1 (114844603): 5'-3' exoribonuclease 1 isoform X1 [K12618; EC 3.1.13.-]
* xrn2 (114849975): 5'-3' exoribonuclease 2 isoform X1 [K12619; EC 3.1.13.-]
* lsm1 (114863181): U6 snRNA-associated Sm-like protein LSm1 [K12620]
* lsm2 (114854697): U6 snRNA-associated Sm-like protein LSm2 [K12621]
* lsm3 (114856227): U6 snRNA-associated Sm-like protein LSm3 [K12622]
* lsm4 (114854591): U6 snRNA-associated Sm-like protein LSm4 [K12623]
* lsm5 (114853298): U6 snRNA-associated Sm-like protein LSm5 [K12624]
* lsm6 (114861769): U6 snRNA-associated Sm-like protein LSm6 [K12625]
* lsm7 (114853373): U6 snRNA-associated Sm-like protein LSm7 [K12626]
* lsm8 (114862554): U6 snRNA-associated Sm-like protein LSm8 [K12627]
* pabpc4 (114848178): polyadenylate-binding protein 4 [K13126]
* dhx36 (114867780): ATP-dependent DNA/RNA helicase DHX36 [K14442; EC 5.6.2.6]
* si:dkey-79d12.5 (114843390): protein Tob/BTG [K14443]
* 114846132: protein Tob/BTG [K14443]
* tob1a (114860044): protein Tob/BTG [K14443]
* 114860251: protein Tob/BTG [K14443]
* btg1 (114862315): protein Tob/BTG [K14443]
* btg3 (114869420): protein Tob/BTG [K14443]
* btg4 (114869978): protein Tob/BTG [K14443]
* zgc:103759 (114859118): U8 snoRNA-decapping enzyme [K16855; EC 3.6.1.62, 3.6.1.64]
* dis3l (114852137): DIS3-like exonuclease 1 [K18681; EC 3.1.13.-]
